Nucleotide metabolism in Danio rerio
Subsystem of Zebrafish-GEM, a genome-scale metabolic model of Danio rerio, version 2.1.0. It holds 124 reactions and 147 genes.

1. ADPribose Diphosphatase, Mitochondrial (MAR00062), EC 3.6.1.13
   ADP-ribose + H2O => AMP + 2 H+ + ribose-5-phosphate  (mitochondria)
   Genes: nudt9
   Evidence: PMID 12427752, 12948489, 15347676

2. deoxyuridine triphosphatase (dUDP) (MAR03965), EC 3.6.1.23
   dUDP + H2O => dUMP + H+ + Pi  (cytosol)
   Genes: dut

3. ATP:dUMP phosphotransferase (MAR03968), EC 2.7.4.9
   ADP + dUDP <=> ATP + dUMP  (cytosol)

4. ATP diphosphohydrolase (diphosphate-forming) (MAR03966), EC 3.6.1.9
   ATP + H2O => AMP + H+ + PPi  (mitochondria)

5. ADP phosphohydrolase (MAR03999), EC 3.6.1.5
   ADP + H2O => AMP + H+ + Pi  (extracellular)
   Genes: entpd1 or entpd3 or entpd8
   Evidence: PMID 11278936

6. ATP:CMP phosphotransferase (MAR04026), EC 2.7.4.14
   ADP + CDP <=> ATP + CMP  (mitochondria)
   Genes: cmpk2
   Evidence: PMID 10462544, 11912132, 132087, 7581800, 8867780

7. ATP:thymidine 5'-phosphotransferase (MAR04054), EC 2.7.1.21
   ATP + thymidine => ADP + dTMP + H+  (cytosol)
   Genes: tk1
   Evidence: PMID 1063125, 14519855, 3457791

8. UTP phosphohydrolase (MAR04061), EC 3.6.1.39, 3.6.1.5
   H2O + UTP => H+ + Pi + UDP  (extracellular)
   Genes: entpd1 or entpd3 or entpd8
   Evidence: PMID 15652174, 16752921, 17095758

9. ATP:adenosine 5'-phosphotransferase (MAR04083), EC 2.7.1.20
   adenosine + ATP => ADP + AMP + H+  (mitochondria)
   Genes: adka or dck

10. GTP phosphohydrolase (MAR04136), EC 3.6.5.1, 3.6.5.2, 3.6.5.3, 3.6.5.4, 3.6.5.5, 3.6.5.6
   GTP + H2O => GDP + H+ + Pi  (extracellular)
   Genes: entpd2a.1 or entpd2a.2 or entpd2b or dnm2a or dnm1l or dnm1b or entpd1 or efl1 or eef1a1a or gfm2 or eef2b or entpd3 or gfm1 or cant1a or entpd5a or entpd5b or entpd8 or entpd4 or entpd6 or dnm3a
   Evidence: PMID 15652174, 16752921, 17095758

11. ATP:cytidine 5'-phosphotransferase (MAR04180), EC 2.7.1.48
   ATP + cytidine => ADP + CMP + H+  (cytosol)
   Genes: uck1 or uck2a or uckl1b
   Evidence: PMID 132087, 64250

12. ATP:sulfate adenylyltransferase (MAR04185), EC 2.7.7.4
   ATP + H+ + sulfate => adenylyl sulfate + PPi  (cytosol)
   Genes: papss1 or papss2b
   Evidence: PMID 10679223

13. ATP:adenylylsulfate 3'-phosphotransferase (MAR04186), EC 2.7.1.25
   adenylyl sulfate + ATP => ADP + H+ + PAPS  (cytosol)
   Genes: papss1 or papss2b
   Evidence: PMID 10679223, 11931637

14. IDP phosphohydrolase (MAR04342), EC 3.6.1.5, 3.6.1.6
   H2O + IDP => H+ + IMP + Pi  (extracellular)
   Genes: entpd2a.1 or entpd2a.2 or entpd2b or entpd1 or entpd3 or cant1a or entpd5a or entpd5b or entpd8 or entpd4 or entpd6
   Evidence: PMID 15652174, 16752921, 17095758

15. 5,6-dihydrouracil:NAD+ oxidoreductase (MAR04344), EC 1.3.1.1
   5,6-Dihydrouracil + NAD+ <=> H+ + NADH + uracil  (cytosol)
   Evidence: PMID 1260500

16. deoxyuridine:orthophosphate 2-deoxy-D-ribosyltransferase (MAR04680), EC 2.4.2.3
   2-deoxy-D-ribose-1-phosphate + uracil <=> deoxyuridine + Pi  (cytosol)
   Genes: upp2 or upp1
   Evidence: PMID 14038100, 14156740, 6198074, 7838140

17. ATP:deoxyuridine 5'-phosphotransferase (MAR04641), EC 2.7.1.21
   ATP + deoxyuridine => ADP + dUMP + H+  (cytosol)
   Genes: tk1
   Evidence: PMID 1063125, 16630572, 3457791

18. ATP:thymidine 5'-phosphotransferase (MAR04483), EC 2.7.1.21
   ATP + thymidine => ADP + dTMP + H+  (mitochondria)
   Genes: tk2
   Evidence: PMID 1063125, 14519855, 3457791

19. dCDP nucleotidohydrolase (MAR04516), EC 3.6.1.12
   dCDP + H2O => dCMP + H+ + Pi  (cytosol)
   Genes: dctpp1
   Evidence: PMID 6121703

20. dCMP aminohydrolase (MAR04507), EC 3.5.4.12
   dCMP + H2O => dUMP + NH3  (cytosol)
   Genes: dctd
   Evidence: PMID 8448179

21. UMP/CMP kinase (dCDP) (MAR08450), EC 2.7.4.14
   dCDP + dGDP <=> dCMP + dGTP  (cytosol)

22. cytidine/uridine monophosphate kinase (dCDP) (MAR08452), EC 2.7.4.14
   2 dCDP <=> dCMP + dCTP  (cytosol)
   Genes: cmpk1 [cmpk]

23. cytidine/uridine monophosphate kinase (dADP) (MAR08454), EC 2.7.4.14
   dADP + dCDP <=> dATP + dCMP  (cytosol)
   Genes: cmpk1 [cmpk]

24. adenylate kinase (dADP) (MAR07802), EC 2.7.4.3
   2 dADP <=> dAMP + dATP  (cytosol)
   Genes: ak5

25. cytidine/uridine monophosphate kinase (dADP) (MAR07869), EC 2.7.4.14
   dADP + UDP <=> dATP + UMP  (cytosol)
   Genes: cmpk1 [cmpk]

26. cytidine/uridine monophosphate kinase (CDP) (MAR08469), EC 2.7.4.14
   CDP + dADP <=> CMP + dATP  (cytosol)
   Genes: cmpk1 [cmpk]

27. cytidine/uridine monophosphate kinase (CDP) (MAR07863), EC 2.7.4.14
   CDP + UDP <=> CTP + UMP  (cytosol)
   Genes: cmpk1 [cmpk]

28. cytidine/uridine monophosphate kinase (CDP) (MAR08463), EC 2.7.4.14
   CDP + dCDP <=> CTP + dCMP  (cytosol)
   Genes: cmpk1 [cmpk]

29. cytidine/uridine monophosphate kinase (CDP) (MAR08465), EC 2.7.4.14
   2 CDP <=> CMP + CTP  (cytosol)
   Genes: cmpk1 [cmpk]

30. cytidine/uridine monophosphate kinase (dCDP) (MAR08456), EC 2.7.4.14
   dCDP + UDP <=> dCMP + UTP  (cytosol)
   Genes: cmpk1 [cmpk]

31. adenylate kinase (dCDP) (MAR08461), EC 2.7.4.3
   dCDP + GDP <=> dCMP + GTP  (cytosol)
   Genes: ak5

32. cytidine/uridine monophosphate kinase (UDP) (MAR07865), EC 2.7.4.14
   2 UDP <=> UMP + UTP  (cytosol)
   Genes: cmpk1 [cmpk]

33. cytidine/uridine monophosphate kinase (GDP) (MAR07867), EC 2.7.4.14
   GDP + UDP <=> GTP + UMP  (cytosol)
   Genes: cmpk1 [cmpk]

34. cytidine/uridine monophosphate kinase (dCDP) (MAR07871), EC 2.7.4.14
   dCDP + UDP <=> dCTP + UMP  (cytosol)
   Genes: cmpk1 [cmpk]

35. cytidine/uridine monophosphate kinase (CDP) (MAR08471), EC 2.7.4.14
   CDP + dCDP <=> CMP + dCTP  (cytosol)
   Genes: cmpk1 [cmpk]

36. cytidine/uridine monophosphate kinase (dGDP) (MAR07873), EC 2.7.4.14
   dGDP + UDP <=> dGTP + UMP  (cytosol)
   Genes: cmpk1 [cmpk]

37. cytidine/uridine monophosphate kinase (CDP) (MAR08448), EC 2.7.4.14
   CDP + dGDP <=> CMP + dGTP  (cytosol)
   Genes: cmpk1 [cmpk]

38. cytidine/uridine monophosphate kinase (CDP) (MAR08467), EC 2.7.4.14
   CDP + UDP <=> CMP + UTP  (cytosol)
   Genes: cmpk1 [cmpk]

39. ATP:deoxyguanosine 5'-phosphotransferase (MAR04601), EC 2.7.1.113
   ATP + deoxyguanosine => ADP + dGMP + H+  (mitochondria)
   Genes: dguok
   Evidence: PMID 15748706

40. dADP to dATP conversion (MAR08481)
   dADP + dGDP <=> dATP + dGMP  (mitochondria)

41. ATP:deoxyadenosine 5'-phosphotransferase (MAR04633), EC 2.7.1.76
   ATP + deoxyadenosine => ADP + dAMP + H+  (cytosol)
   Evidence: PMID 11812127, 202960

42. 10-formyltetrahydrofolate:5'-phosphoribosylglycinamide formyltransferase (MAR04806), EC 2.1.2.2
   10-formyl-THF + GAR => H+ + N-formyl-GAR + THF  (cytosol)
   Genes: gart
   Evidence: PMID 11381136, 4084560, 9265631

43. Guanosine aminohydrolase (MAR05394), EC 3.5.4.15
   guanosine + H2O => NH3 + xanthosine  (cytosol)
   Evidence: PMID 10348987, 14725335

44. polyribonucleotide nucleotidyltransferase (RNA) (MAR07162), EC 2.7.7.8
   Pi + RNA => 0.18 ADP + 0.3 CDP + 0.34 GDP + 0.18 UDP  (cytosol)
   Genes: (polr3g or polr3glb) and (papola or papolg or tent2) and (tut7 or tut4 or tut1) and polr2j and polr3b and polr2b and polr3e and polr1h and polr1a and polr2eb and polrmt and polr2f and polr3h and polr2c and polr2i and mtpap and polr1b and polr3f and polr1e and polr2d and polr2k and polr3a and polr3k and polr2h and polr2g and polr3d and polr1c and polr2l and polr2a and polr3c and polr1d

45. cytidine/uridine monophosphate kinase (CDP) (MAR03967), EC 2.7.4.14
   CDP + GDP <=> CMP + GTP  (cytosol)
   Genes: cmpk1 [cmpk]

46. ATP:CMP phosphotransferase (MAR04024), EC 2.7.4.14, 2.7.4.25
   ADP + CDP <=> ATP + CMP  (cytosol)
   Genes: cmpk1 [cmpk]
   Evidence: PMID 10462544, 11912132, 132087, 7581800, 8867780

47. exodeoxyribonuclease III (RNA) (MAR07164), EC 3.1.11.2
   H2O + RNA => 0.18 AMP + 0.3 CMP + 0.34 GMP + H+ + 0.18 UMP  (cytosol)
   Genes: (rad1 and rad9a) or plex9.1 or plex9.2

48. adenosine 5'-monophosphate phosphohydrolase (MAR07713), EC 3.1.3.5
   AMP + H2O => adenosine + Pi  (lysosome)
   Genes: nt5c2a or nt5c2b or nt5c1ab or nt5e or nt5c1ba or nt5c1bb

49. uridine 5'-monophosphate phosphohydrolase (MAR07716), EC 3.1.3.5
   H2O + UMP => Pi + uridine  (lysosome)
   Genes: nt5c2a or nt5c2b or nt5c1ab or nt5c3a or nt5e or nt5c1ba or nt5c1bb or nt5m

50. cytidine-5'-monophosphate phosphohydrolase (MAR07721), EC 3.1.3.5
   CMP + H2O => cytidine + Pi  (lysosome)
   Genes: nt5c2a or nt5c2b or nt5c1ab or nt5c3a or nt5e or nt5c1ba or nt5c1bb

51. thymidylate 5'-phosphohydrolase (MAR07725), EC 3.1.3.-
   dTMP + H2O => Pi + thymidine  (lysosome)
   Genes: nt5c1ab or nt5e or nt5c1ba or nt5c1bb or nt5m

52. guanosine 5'-monophosphate phosphohydrolase (MAR07728), EC 3.1.3.5
   GMP + H2O => guanosine + Pi  (lysosome)
   Genes: nt5c2a or nt5c2b or nt5c1ab or nt5c3a or nt5e or nt5c1ba or nt5c1bb

53. adenylate kinase (ADP) (MAR07800), EC 2.7.4.3
   ADP + GDP <=> AMP + GTP  (cytosol)
   Genes: ak5

54. adenylate kinase (ADP) (MAR07801), EC 2.7.4.10
   ADP + GDP <=> AMP + GTP  (mitochondria)
   Genes: ak3

55. cytidine/uridine monophosphate kinase (UDP) (MAR07866), EC 2.7.4.14
   2 UDP <=> UMP + UTP  (nucleus)
   Genes: cmpk1 [cmpk]

56. cytidine/uridine monophosphate kinase (CDP) (MAR07864), EC 2.7.4.14
   CDP + UDP <=> CTP + UMP  (nucleus)
   Genes: cmpk1 [cmpk]

57. nucleoside-triphosphate:RNA nucleotidyltransferase (DNA-directed) (MAR07161), EC 2.7.7.6, 2.7.7.19, 2.7.7.52
   0.18 ATP + 0.3 CTP + 0.34 GTP + 0.18 UTP => PPi + RNA  (nucleus)
   Genes: (polr3g or polr3glb) and (papola or papolg or tent2) and (tut7 or tut4 or tut1) and polr2j and polr3b and polr2b and polr3e and polr1h and polr1a and polr2eb and polrmt and polr2f and polr3h and polr2c and polr2i and mtpap and polr1b and polr3f and polr1e and polr2d and polr2k and polr3a and polr3k and polr2h and polr2g and polr3d and polr1c and polr2l and polr2a and polr3c and polr1d

58. ATP:CDP phosphotransferase (MAR07885), EC 2.7.4.6
   ADP + CTP <=> ATP + CDP  (nucleus)
   Genes: nme2b.1

59. cytidine/uridine monophosphate kinase (CDP) (MAR08449), EC 2.7.4.14
   CDP + dGDP <=> CMP + dGTP  (nucleus)
   Genes: cmpk1 [cmpk]

60. Deoxynucleoside triphosphate:DNA deoxynucleotidyltransferase (MAR07160), EC 2.7.7.7
   0.3 dATP + 0.2 dCTP + 0.2 dGTP + 0.3 dTTP => DNA + PPi  (nucleus)
   Genes: (pole4 and pole3) or (pold1 and pold3 and pold2 and pold4) or (pola2 and pola1) or (pola2 and pold1 and pold3 and pole2 and pola1 and pold2 and pole4 and pole3 and pold4 and pole) or rev3l or polq or polb or poli or rfc5 or tent4a or polk or polm or poln or polg or poll or polh or polg2

61. exodeoxyribonuclease III (DNA) (MAR07163), EC 3.1.11.2
   DNA + H2O => 0.3 dAMP + 0.2 dCMP + 0.2 dGMP + 0.3 dTMP + H+  (nucleus)
   Genes: (rad1 and rad9a) or plex9.1 or plex9.2

62. cytidine/uridine monophosphate kinase (dCDP) (MAR08451), EC 2.7.4.14
   dCDP + dGDP <=> dCMP + dGTP  (nucleus)
   Genes: cmpk1 [cmpk]

63. cytidine/uridine monophosphate kinase (dCDP) (MAR08453), EC 2.7.4.14
   2 dCDP <=> dCMP + dCTP  (nucleus)
   Genes: cmpk1 [cmpk]

64. cytidine/uridine monophosphate kinase (dADP) (MAR08455), EC 2.7.4.14
   dADP + dCDP <=> dATP + dCMP  (nucleus)
   Genes: cmpk1 [cmpk]

65. cytidine/uridine monophosphate kinase (dADP) (MAR07870), EC 2.7.4.14
   dADP + UDP <=> dATP + UMP  (nucleus)
   Genes: cmpk1 [cmpk]

66. ATP:dADP phosphotransferase (MAR07892), EC 2.7.4.6
   ADP + dATP <=> ATP + dADP  (nucleus)
   Genes: nme2b.1

67. cytidine/uridine monophosphate kinase (CDP) (MAR08470), EC 2.7.4.14
   CDP + dADP <=> CMP + dATP  (nucleus)
   Genes: cmpk1 [cmpk]

68. cytidine/uridine monophosphate kinase (GDP) (MAR07868), EC 2.7.4.14
   GDP + UDP <=> GTP + UMP  (nucleus)
   Genes: cmpk1 [cmpk]

69. cytidine/uridine monophosphate kinase (dCDP) (MAR07872), EC 2.7.4.14
   dCDP + UDP <=> dCTP + UMP  (nucleus)
   Genes: cmpk1 [cmpk]

70. ATP:dCDP phosphotransferase (MAR07891), EC 2.7.4.6
   ADP + dCTP <=> ATP + dCDP  (nucleus)
   Genes: nme2b.1

71. cytidine/uridine monophosphate kinase (dCDP) (MAR08457), EC 2.7.4.14
   dCDP + UDP <=> dCMP + UTP  (nucleus)
   Genes: cmpk1 [cmpk]

72. ATP:dCMP phosphotransferase (MAR08459), EC 2.7.4.14
   ADP + dCDP <=> ATP + dCMP  (nucleus)
   Genes: cmpk1 [cmpk]

73. cytidine/uridine monophosphate kinase (CDP) (MAR08460), EC 2.7.4.14
   CDP + dCDP <=> CTP + dCMP  (nucleus)
   Genes: cmpk1 [cmpk]

74. cytidine/uridine monophosphate kinase (CDP) (MAR08466), EC 2.7.4.14
   2 CDP <=> CMP + CTP  (nucleus)
   Genes: cmpk1 [cmpk]

75. cytidine/uridine monophosphate kinase (dCDP) (MAR08462), EC 2.7.4.14
   dCDP + GDP <=> dCMP + GTP  (nucleus)
   Genes: cmpk1 [cmpk]

76. ATP:deoxycitidine 5'-phosphotransferase (MAR08478), EC 2.7.1.74
   ADP + dCMP + H+ <=> ATP + deoxycytidine  (nucleus)
   Genes: dck

77. deoxycytidine kinase (dCMP) (MAR08479), EC 2.7.1.74
   dCMP + H+ + UDP <=> deoxycytidine + UTP  (nucleus)
   Genes: dck

78. deoxycytidine aminohydrolase (MAR08480), EC 3.5.4.5
   deoxycytidine + H2O => deoxyuridine + NH3  (nucleus)
   Genes: aicda

79. ATP:UDP phosphotransferase (MAR07884), EC 2.7.4.6
   ADP + UTP <=> ATP + UDP  (nucleus)
   Genes: nme2b.1

80. cytidine/uridine monophosphate kinase (CDP) (MAR08468), EC 2.7.4.14
   CDP + UDP <=> CMP + UTP  (nucleus)
   Genes: cmpk1 [cmpk]

81. cytidine/uridine monophosphate kinase (CDP) (MAR08472), EC 2.7.4.14
   CDP + dCDP <=> CMP + dCTP  (nucleus)
   Genes: cmpk1 [cmpk]

82. cytidine/uridine monophosphate kinase (dGDP) (MAR07874), EC 2.7.4.14
   dGDP + UDP <=> dGTP + UMP  (nucleus)
   Genes: cmpk1 [cmpk]

83. ATP:dGDP phosphotransferase (MAR07888), EC 2.7.4.6
   ADP + dGTP <=> ATP + dGDP  (nucleus)
   Genes: nme2b.1

84. ATP:UMP phosphotransferase (MAR07876), EC 2.7.4.14
   ADP + UDP <=> ATP + UMP  (nucleus)
   Genes: cmpk1 [cmpk]

85. ATP:CMP phosphotransferase (MAR08458), EC 2.7.4.14
   ADP + CDP <=> ATP + CMP  (nucleus)
   Genes: cmpk1 [cmpk]

86. cytidine/uridine monophosphate kinase (CDP) (MAR08464), EC 2.7.4.14
   CDP + GDP <=> CMP + GTP  (nucleus)
   Genes: cmpk1 [cmpk]

87. ATP:UMP phosphotransferase (MAR07875), EC 2.7.4.14
   ADP + UDP <=> ATP + UMP  (mitochondria)
   Genes: cmpk2

88. uridine 5'-monophosphate phosphohydrolase (MAR07717), EC 3.1.3.5
   H2O + UMP => Pi + uridine  (mitochondria)
   Genes: nt5c2a or nt5c2b or nt5c1ab or nt5c3a or nt5e or nt5c1ba or nt5c1bb or nt5m

89. ATP:dIDP phosphotransferase (MAR07878), EC 2.7.4.6
   ADP + dITP <=> ATP + dIDP  (cytosol)
   Genes: nme3 or nme4 or nme7 or nme6 or nme2b.1

90. inosine triphosphatase (dITP) (MAR07879), EC 3.6.1.9
   dITP + H2O => dIMP + H+ + PPi  (cytosol)
   Genes: itpa

91. ATP:dIDP phosphotransferase (MAR07881), EC 2.7.4.6
   ADP + dITP <=> ATP + dIDP  (nucleus)
   Genes: nme2b.1

92. ATP:GDP phosphotransferase (MAR07882), EC 2.7.4.6
   ADP + GTP <=> ATP + GDP  (nucleus)
   Genes: nme2b.1

93. ATP:UDP phosphotransferase (MAR07883), EC 2.7.4.6
   ADP + UTP <=> ATP + UDP  (mitochondria)
   Genes: nme3 or nme4 or ak9 or nme6 or nme2b.1

94. ATP:dTDP phosphotransferase (MAR07886), EC 2.7.4.6
   ADP + dTTP <=> ATP + dTDP  (mitochondria)
   Genes: nme3 or nme4 or nme7 or ak9 or nme6 or nme2b.1

95. ATP:dTDP phosphotransferase (MAR07887), EC 2.7.4.6
   ADP + dTTP <=> ATP + dTDP  (nucleus)
   Genes: nme2b.1

96. ATP:dUDP phosphotransferase (MAR07889), EC 2.7.4.6
   ADP + dUTP <=> ATP + dUDP  (nucleus)
   Genes: nme2b.1

97. ATP:dCDP phosphotransferase (MAR07890), EC 2.7.4.6
   ADP + dCTP <=> ATP + dCDP  (mitochondria)
   Genes: nme3 or nme4 or ak9 or nme6 or nme2b.1

98. ATP:IDP phosphotransferase (MAR07893), EC 2.7.4.6
   ADP + ITP <=> ATP + IDP  (nucleus)
   Genes: nme2b.1

99. ATP:dIDP phosphotransferase (MAR07894), EC 2.7.4.6
   ADP + dITP <=> ATP + dIDP  (mitochondria)
   Genes: nme3 or nme4 or nme7 or ak9 or nme6 or nme2b.1

100. ATP:IDP phosphotransferase (MAR07895), EC 2.7.4.6
   ADP + ITP <=> ATP + IDP  (mitochondria)
   Genes: nme3 or nme4 or ak9 or nme6 or nme2b.1

101. Guanosine 3',5'-cyclic phosphate 5'-nucleotidohydrolase (MAR08083), EC 3.1.4.35
   cGMP + H2O => GMP + H+  (nucleus)
   Genes: pde6c or pde4ca or pde4cb or pde10a or pde4d or pde1a or pde11a or pde6a or pde6b or pde5ab or pde6ga or pde3b or pde1cb or pde9aa or pde3a or pde4ba or pde6gb

102. Guanosine 3',5'-cyclic phosphate 5'-nucleotidohydrolase (MAR08085), EC 3.1.4.17
   cGMP + H2O => GMP + H+  (Golgi apparatus)
   Genes: pde8a or pde6c or pde4ca or pde4cb or pde10a or pde4d or pde1a or pde11a or pde6a or pde6b or pde5ab or pde6ga or pde3b or pde1cb or pde9aa or pde3a or pde6gb

103. adenosine 3',5'-phosphate 5'-nucleotidohydrolase (MAR08087), EC 3.1.4.17
   cAMP + H2O => AMP + H+  (Golgi apparatus)
   Genes: pde4a or pde8a or pde4ca or pde4cb or pde10a or pde8b or pde4d or pde1a or pde11a or pde6ga or pde3b or pde1cb or pde3a or pde4ba or pde6gb or pde7a

104. ADP-glucose glucose-1-phosphohydrolase (MAR08443), EC 3.6.1.13
   ADP-glucose + H2O => AMP + glucose-1-phosphate + 2 H+  (cytosol)
   Genes: nudt5 or adprm

105. ADPmannose sugarphosphohydrolase (MAR08444), EC 3.6.1.13
   ADP-mannose + H2O => AMP + 2 H+ + mannose-1-phosphate  (cytosol)
   Genes: nudt5 or adprm

106. ATP:cytidine 5'-phosphotransferase (MAR08445), EC 2.7.1.48
   ATP + cytidine => ADP + CMP + H+  (mitochondria)
   Genes: uck1 or uck2a or uckl1b

107. Cytidine aminohydrolase (MAR08446), EC 3.5.4.5
   cytidine + H2O => NH3 + uridine  (nucleus)
   Genes: aicda

108. deoxyadenosine aminohydrolase (MAR08473), EC 3.5.4.4
   deoxyadenosine + H2O => deoxyinosine + NH3  (extracellular)
   Genes: ada

109. ATP diphosphohydrolase (phosphate-forming) (MAR08474), EC 3.6.1.5, 3.6.1.6, 3.6.1.42
   ATP + 2 H2O => AMP + 2 H+ + 2 Pi  (extracellular)
   Genes: entpd2a.1 or entpd2a.2 or entpd2b or entpd1 or entpd3 or entpd5a or entpd5b or entpd8 or entpd4 or entpd6

110. ATP:deoxycitidine 5'-phosphotransferase (MAR08477), EC 2.7.1.145, 2.7.1.213, 2.7.1.74
   ADP + dCMP + H+ <=> ATP + deoxycytidine  (mitochondria)
   Genes: dck

111. NADPH:oxidized-thioredoxin oxidoreductase (MAR08482), EC 1.8.1.9
   H+ + NADPH + oxidized thioredoxin => NADP+ + thioredoxin  (mitochondria)
   Genes: txnrd2.2
   Evidence: PMID 5553404, 5671058

112. dUTP nucleotidohydrolase (MAR08483), EC 3.6.1.23
   dUTP + H2O => dUMP + H+ + PPi  (nucleus)
   Genes: dut

113. ATP:inosine 5'-phosphotransferase (MAR08484)
   ATP + inosine => ADP + H+ + IMP  (mitochondria)

114. UDP phosphohydrolase (MAR08485), EC 3.6.1.6
   H2O + UDP => H+ + Pi + UMP  (Golgi apparatus)
   Genes: cant1a or entpd4 or entpd6

115. adenosine:phosphate alpha-D-ribosyltransferase (MAR08486), EC 2.4.2.1
   adenosine + Pi <=> adenine + ribose-1-phosphate  (cytosol)
   Genes: pnp5a

116. uridine 5'-monophosphate phosphohydrolase (MAR08487), EC 3.1.3.5
   H2O + UMP => Pi + uridine  (extracellular)
   Genes: nt5c3a or nt5e

117. XTP pyrophosphohydrolase (MAR08488), EC 3.6.1.9
   H2O + XTP => H+ + PPi + xanthosine-5-phosphate  (cytosol)
   Genes: itpa

118. Inosine 5'-triphosphate pyrophosphohydrolase (MAR08489), EC 3.6.1.9
   H2O + ITP => H+ + IMP + PPi  (cytosol)
   Genes: itpa

119. 2'-deoxycytidine 5'-monophosphate phosphohydrolase (MAR08493), EC 3.1.3.2
   dCMP + H2O => deoxycytidine + Pi  (lysosome)
   Genes: acp2

120. 2'-deoxyadenosine 5'-monophosphate phosphohydrolase (MAR08494), EC 3.1.3.2
   dAMP + H2O => deoxyadenosine + Pi  (lysosome)
   Genes: acp2

121. 2'-deoxyguanosine 5'-monophosphate phosphohydrolase (MAR08495), EC 3.1.3.2
   dGMP + H2O => deoxyguanosine + Pi  (lysosome)
   Genes: acp2

122. ATP:dUMP phosphotransferase (MAR04640), EC 2.7.4.4, 2.7.4.9
   ATP + dUMP => ADP + dUDP  (mitochondria)
   Evidence: PMID 13363863

123. ATP:deoxyuridine 5'-phosphotransferase (MAR06625), EC 2.7.1.21
   ATP + deoxyuridine => ADP + dUMP + H+  (mitochondria)
   Genes: tk2

124. 2'-deoxyuridine 5'-monophosphate phosphohydrolase (MAR06626), EC 3.1.3.-
   dUMP + H2O => deoxyuridine + Pi  (mitochondria)
   Genes: nt5m

Genes: nudt9, dut, cmpk1, entpd1, entpd3, entpd8, cmpk2, tk1, adka, dck, entpd2a.1, entpd2a.2, entpd2b, dnm2a, dnm1l, dnm1b, efl1, eef1a1a, gfm2, eef2b, gfm1, cant1a, entpd5a, entpd5b, entpd4, entpd6, dnm3a, uck1, uck2a, uckl1b, papss1, papss2b, tk2, dctd, dctpp1, dguok, upp2, upp1, gart, nt5m, pole4, pole3, pold1, pold3, pold2, pold4, pola2, pola1, pole2, pole, rev3l, polq, polb, poli, rfc5, tent4a, polk, polm, poln, polg, poll, polh, polg2, polr3g, polr3glb, papola, papolg, tent2, tut7, tut4, tut1, polr2j, polr3b, polr2b, polr3e, polr1h, polr1a, polr2eb, polrmt, polr2f, polr3h, polr2c, polr2i, mtpap, polr1b, polr3f, polr1e, polr2d, polr2k, polr3a, polr3k, polr2h, polr2g, polr3d, polr1c, polr2l, polr2a, polr3c, polr1d, rad1, rad9a, plex9.1, plex9.2, nt5c2a, nt5c2b, nt5c1ab, nt5e, nt5c1ba, nt5c1bb, nt5c3a, ak5, ak3, nme3, nme4, nme7, nme6, nme2b.1, itpa, ak9, pde6c, pde4ca, pde4cb, pde10a, pde4d, pde1a, pde11a, pde6a, pde6b, pde5ab, pde6ga, pde3b, pde1cb, pde9aa, pde3a, pde4ba, pde6gb, pde8a, pde4a, pde8b, pde7a, nudt5, adprm, aicda, ada, txnrd2.2, pnp5a, acp2